One subsystem of KBase model GCF_000317065.1, a genome-scale metabolic model of Thalassoporum mexicanum PCC 7367: 6 reactions and 5 genes.
The model file names no subsystems; reactions are grouped by the subsystem or pathway that their identifiers have in BiGG, VMH, KEGG or MetaCyc, so a group may be only a fragment of its pathway.

1. (S)-malate:NAD+ oxidoreductase, EC 1.1.1.299, 1.1.1.37
   NAD + L-Malate <-> NADH + Oxaloacetate + H+  (cytosol)
   Genes: PSE7367_RS01255

2. acetyl-CoA:oxaloacetate C-acetyltransferase (thioester-hydrolysing), EC 2.3.3.1, 2.3.3.16, 2.3.3.3
   H2O + Acetyl-CoA + Oxaloacetate -> CoA + H+ + Citrate  (cytosol)
   Genes: PSE7367_RS12495

3. citrate hydro-lyase (cis-aconitate-forming), EC 4.2.1.3, 4.2.1.4
   Citrate <-> H2O + cis-Aconitate  (cytosol)
   Genes: PSE7367_RS14810

4. isocitrate hydro-lyase (cis-aconitate-forming), EC 4.2.1.3
   Isocitrate <-> H2O + cis-Aconitate  (cytosol)
   Genes: PSE7367_RS14810

5. Isocitrate:NAD+ oxidoreductase (decarboxylating), EC 1.1.1.286, 1.1.1.41
   NAD + Isocitrate -> NADH + CO2 + 2-Oxoglutarate  (cytosol)
   Genes: PSE7367_RS03800

6. (S)-malate hydro-lyase (fumarate-forming), EC 4.2.1.2
   L-Malate <-> H2O + Fumarate  (cytosol)
   Genes: PSE7367_RS05125

Subsystem: Citrate cycle (TCA cycle)